Organism: Bison bison bison. Proteins placed by automatic annotation (unreviewed entries).

Sub-pathway: L-alanine and anthranilate from L-kynurenine
Step 1 of 1: kynureninase (EC 3.7.1.3). Genes: KYNU (A0A6P3IBV3)
  L-kynurenine + H2O = anthranilate + L-alanine + H(+) [RHEA:16813]
  3-hydroxy-L-kynurenine + H2O = 3-hydroxyanthranilate + L-alanine + H(+) [RHEA:25143]
Step 1 of 1: kynureninase (EC 3.7.1.3). Genes: KYNU (A0A6P3IJF8)
  3-hydroxy-L-kynurenine + H2O = 3-hydroxyanthranilate + L-alanine + H(+) [RHEA:25143]
  L-kynurenine + H2O = anthranilate + L-alanine + H(+) [RHEA:16813]

Sub-pathway: kynurenate from L-kynurenine
Step 1 of 2: kynurenine--oxoglutarate transaminase (EC 2.6.1.7); cysteine-S-conjugate beta-lyase (EC 4.4.1.13); kynurenine--glyoxylate transaminase (EC 2.6.1.63). Genes: LOC104988388 (A0A6P3HFS2), CCBL2 (A0A6P3J1W2)
  L-kynurenine + 2-oxoglutarate = kynurenate + L-glutamate + H2O [RHEA:65560]
  an S-substituted L-cysteine + H2O = a thiol + pyruvate + NH4(+) [RHEA:18121]
  L-kynurenine + glyoxylate = kynurenate + glycine + H2O [RHEA:65896]
  3-hydroxy-L-kynurenine + glyoxylate = xanthurenate + glycine + H2O [RHEA:65900]

Pathway: L-kynurenine degradation (amino-acid degradation) in Bison bison bison.
